Pathway: Phosphotransferase system (PTS) - Sulfitobacter dubius
KEGG pathway sdub02060
Organism: Sulfitobacter dubius (Prokaryotes > Bacteria > Alphaproteobacteria > Sulfitobacter)
The steps and any description are KEGG's general ones. This genome's genes are matched to them by orthology.
Only part of this genome's gene assignments is listed here.
Class: Environmental Information Processing > Membrane transport

Genes
* ptsP (R1T39_07055): phosphotransferase system, enzyme I, PtsP [K08484; EC 2.7.3.9]
